A KEGG organism pathway
Organism: Pecten maximus (king scallop) (Eukaryotes > Animals > other Protostomes > Mollusks)
Projected from a reference pathway through KEGG orthologs, so not all of it need apply to this organism.

[Reaction sequence 1 (genes listed for only part of it)]
1) Ammonia => L-Glutamine. ATP + L-Glutamate + Ammonia <=> ADP + Orthophosphate + L-Glutamine (R00253, EC 6.3.1.2). Catalysed by glutamine synthetase: 117341677, 117318113, 117318124.
2) L-Glutamine => Carbamoyl phosphate. 2 ATP + L-Glutamine + HCO3- + H2O <=> 2 ADP + Orthophosphate + L-Glutamate + Carbamoyl phosphate (R00575, EC 6.3.5.5). Catalysed by carbamoyl-phosphate synthase / aspartate carbamoyltransferase / dihydroorotase: 117344715.
3) Carbamoyl phosphate => L-Citrulline. Reaction R01398. No gene is listed for this step.
4) L-Citrulline => N-(L-Arginino)succinate. ATP + L-Citrulline + L-Aspartate <=> AMP + Diphosphate + N-(L-Arginino)succinate (R01954, EC 6.3.4.5). Catalysed by argininosuccinate synthase: 117321787.
5) N-(L-Arginino)succinate => L-Arginine. N-(L-Arginino)succinate <=> Fumarate + L-Arginine (R01086, EC 4.3.2.1). Catalysed by argininosuccinate lyase: 117332933.
6) L-Arginine => CO2 + Ammonia. Reaction R13308. No gene is listed for this step.

[Further reactions]
* N-Acetylornithine => L-Ornithine. N-Acetylornithine + H2O <=> Acetate + L-Ornithine (R00669, EC 3.5.1.14). Catalysed by aminoacylase: 117330611.
* L-Arginine => L-Ornithine + Urea. L-Arginine + H2O <=> L-Ornithine + Urea (R00551, EC 3.5.3.1). Catalysed by arginase: 117323977.
* L-Glutamate <=> Ammonia. L-Glutamate + NAD+ + H2O <=> 2-Oxoglutarate + Ammonia + NADH + H+ (R00243, EC 1.4.1.3). Catalysed by glutamate dehydrogenase (NAD(P)+): 117328245.
* L-Glutamate <=> Ammonia. L-Glutamate + NADP+ + H2O <=> 2-Oxoglutarate + Ammonia + NADPH + H+ (R00248, EC 1.4.1.3). Catalysed by glutamate dehydrogenase (NAD(P)+): 117328245.
* L-Arginine <=> L-Citrulline. 2 L-Arginine + 4 Oxygen + 3 NADPH + 3 H+ <=> 2 Nitric oxide + 2 L-Citrulline + 3 NADP+ + 4 H2O (R00557, EC 1.14.13.39). Catalysed by nitric-oxide synthase, brain: 117333205.
* L-Glutamine => Ammonia. L-Glutamine + H2O <=> L-Glutamate + Ammonia (R00256, EC 3.5.1.2, 6.3.5.5). Catalysed by glutaminase: 117316637, 117317143; carbamoyl-phosphate synthase / aspartate carbamoyltransferase / dihydroorotase: 117344715.
* Urea => Ammonia + HCO3-. Urea + 2 H2O <=> HCO3- + 2 Ammonia (R13420, EC 3.5.1.5). Catalysed by urease: 117344590.
* 2-Oxoglutarate => L-Glutamate. L-Alanine + 2-Oxoglutarate <=> Pyruvate + L-Glutamate (R00258, EC 2.6.1.2). Catalysed by alanine transaminase: 117331636, 117338357.
* 2-Oxoglutarate => L-Glutamate. L-Aspartate + 2-Oxoglutarate <=> Oxaloacetate + L-Glutamate (R00355, EC 2.6.1.1). Catalysed by aspartate aminotransferase, cytoplasmic: 117339802, 117319112; aspartate aminotransferase, mitochondrial: 117337198.

[Compounds on the reference map, across all species]
CO2; Ammonia; L-Glutamate; 2-Oxoglutarate; L-Aspartate; L-Arginine; L-Glutamine; L-Ornithine; Urea; Fumarate; Carbamoyl phosphate; L-Citrulline; N-Acetylornithine; N-Acetyl-L-glutamate; Urea-1-carboxylate; N-Acetyl-L-glutamate 5-semialdehyde; N-(L-Arginino)succinate; N-Acetyl-L-glutamate 5-phosphate; N-Acetyl-L-citrulline; LysW-L-glutamate; LysW-L-glutamyl 5-phosphate; LysW-L-glutamate 5-semialdehyde; LysW-L-ornithine

This pathway is Arginine biosynthesis - Pecten maximus (king scallop).
KEGG pathway pmax00220
Class: Metabolism > Amino acid metabolism

[Related pathways]
* Citrate cycle (TCA cycle); Pyrimidine metabolism; Alanine, aspartate and glutamate metabolism; Arginine and proline metabolism; D-Amino acid metabolism; Nitrogen metabolism
